Protein biosynthesis > translation initiation > Pre-Initiation Complex (PIC) module > eIF2 Met-tRNA binding factor activity > eIF2-GDP recycling complex (eIF2B)
Magnolia biondii, MapMan bin assignment (PLAZA 5.0)

Identifier: 17.4.1.2.3
Parent bin: Protein biosynthesis > translation initiation > Pre-Initiation Complex (PIC) module > eIF2 Met-tRNA binding factor activity
Child terms with annotated genes: Protein biosynthesis > translation initiation > Pre-Initiation Complex (PIC) module > eIF2 Met-tRNA binding factor activity > eIF2-GDP recycling complex (eIF2B) > component eIF2B-alpha (1); Protein biosynthesis > translation initiation > Pre-Initiation Complex (PIC) module > eIF2 Met-tRNA binding factor activity > eIF2-GDP recycling complex (eIF2B) > component eIF2B-beta (1); Protein biosynthesis > translation initiation > Pre-Initiation Complex (PIC) module > eIF2 Met-tRNA binding factor activity > eIF2-GDP recycling complex (eIF2B) > component eIF2B-gamma (1); Protein biosynthesis > translation initiation > Pre-Initiation Complex (PIC) module > eIF2 Met-tRNA binding factor activity > eIF2-GDP recycling complex (eIF2B) > component eIF2B-delta (1); Protein biosynthesis > translation initiation > Pre-Initiation Complex (PIC) module > eIF2 Met-tRNA binding factor activity > eIF2-GDP recycling complex (eIF2B) > component eIF2B-epsilon (1)

Protein biosynthesis > translation initiation > Pre-Initiation Complex (PIC) module > eIF2 Met-tRNA binding factor activity > eIF2-GDP recycling complex (eIF2B) > component eIF2B-alpha (1):
MBI13_g01689_MAGBIO

Protein biosynthesis > translation initiation > Pre-Initiation Complex (PIC) module > eIF2 Met-tRNA binding factor activity > eIF2-GDP recycling complex (eIF2B) > component eIF2B-beta (1):
MBI13_g01615_MAGBIO

Protein biosynthesis > translation initiation > Pre-Initiation Complex (PIC) module > eIF2 Met-tRNA binding factor activity > eIF2-GDP recycling complex (eIF2B) > component eIF2B-gamma (1):
- MBI13_g00890_MAGBIO

Protein biosynthesis > translation initiation > Pre-Initiation Complex (PIC) module > eIF2 Met-tRNA binding factor activity > eIF2-GDP recycling complex (eIF2B) > component eIF2B-delta (1):
- MBI16_g23769_MAGBIO

Protein biosynthesis > translation initiation > Pre-Initiation Complex (PIC) module > eIF2 Met-tRNA binding factor activity > eIF2-GDP recycling complex (eIF2B) > component eIF2B-epsilon (1):
- MBI12_g33070_MAGBIO
